Phosphatidylglycerol biosynthesis in Bordetella genomosp. 11

Class: Phospholipid metabolism. Proteins placed by automatic annotation (unreviewed entries).

Sub-pathway: phosphatidylglycerol from CDP-diacylglycerol
Step 2 of 2: phosphatidylglycerophosphatase (EC 3.1.3.27). Genes: CAL28_02785 (A0A261UZS2)
  a 1,2-diacyl-sn-glycero-3-phospho-(1'-sn-glycero-3'-phosphate) + H2O = a 1,2-diacyl-sn-glycero-3-phospho-(1'-sn-glycerol) + phosphate [RHEA:33751]
